ST14: predicted functional interactions
Reactome functional interaction network. Organism: Homo sapiens.

ST14 has a predicted functional interaction (classifier score) with KLK15 (0.92), MST1 (0.92), PRSS8 (0.88), SPINT1 (0.92).